Cytoskeleton organisation > microtubular network > Kinesin microtubule-based motor protein activities > motor protein (Kinesin-12)
Oryza sativa ssp. indica, MapMan bin assignment (PLAZA 5.0)

Identifier: 20.1.3.10
Parent bin: Cytoskeleton organisation > microtubular network > Kinesin microtubule-based motor protein activities

Genes assigned to this bin (6):
OsR498G0203840900.01, OsR498G0306468800.01, OsR498G0307053100.01, OsR498G0408228100.01, OsR498G0714830200.01, OsR498G1222005600.01
